Hydrogen sulfide biosynthesis in Planococcus donghaensis

Class: Sulfur metabolism. Proteins placed by automatic annotation (unreviewed entries).

Sub-pathway: sulfite from sulfate
Step 1 of 3: sulfate adenylyltransferase (EC 2.7.7.4). Genes: sat (BCM40_13305, A0A1C7ELQ8)
  sulfate + ATP + H(+) = adenosine 5'-phosphosulfate + diphosphate [RHEA:18133]
Step 2 of 3: adenylyl-sulfate kinase (EC 2.7.1.25). Genes: cysC (BCM40_13295, A0A1C7EK66)
  adenosine 5'-phosphosulfate + ATP = 3'-phosphoadenylyl sulfate + ADP + H(+) [RHEA:24152]

Sub-pathway: hydrogen sulfide from sulfite (NADPH route)
Step 1 of 1: assimilatory sulfite reductase (NADPH) (EC 1.8.1.2). Genes: cysI (BCM40_13265, A0A1C7EMA8)
  hydrogen sulfide + 3 NADP(+) + 3 H2O = sulfite + 3 NADPH + 4 H(+) [RHEA:13801]
